Organism: Saccharum spontaneum
Source: MapMan bin assignment (PLAZA 5.0)

Genes assigned to this bin (2):
- Sspon.02G0013610-2C
- Sspon.02G0036260-1B

MapMan bin: Protein translocation > chloroplast > inner envelope Sec2 post-import insertion system > component SecE2
Identifier: 23.1.4.3
Parent bin: Protein translocation > chloroplast > inner envelope Sec2 post-import insertion system
